Alternate Carbon Metabolism in Chlorobium limicola DSM 245
Subsystem of EMBL GEMs Chlorobium limicola DSM 245, a genome-scale metabolic model of Chlorobium limicola DSM 245. It holds 49 reactions and 38 genes.
The model file names no subsystems; reactions are grouped by the subsystem or pathway that their identifiers have in BiGG, VMH, KEGG or MetaCyc, so a group may be only a fragment of its pathway.

- H2O + 2-Hydroxyhepta-2-4-dienedioate -> 2,4-Dihydroxyhept-2-enedioate in the cytosol. 2hh24dd hydratase, no gene assigned.
- 2,4-Dihydroxyhept-2-enedioate -> Pyruvate + Succinic semialdehyde in the cytosol. 2,4-dihydroxyhept-2-ene-1,7-dioic acid aldolase (EC 4.1.2.52), encoded by WP_012466789.1.
- D-Ribulose 5-phosphate <-> D-Arabinose 5-phosphate in the cytosol. Arabinose-5-phosphate isomerase (EC 5.3.1.13), encoded by WP_041465828.1.
- N-acetylmuramate 6-phosphate + H2O -> N-Acetyl-D-glucosamine 6-phosphate + D-Lactate in the cytosol. N-acetylmuramate 6-phosphate hydrolase (EC 4.2.1.126), no gene assigned.
- Methanol + Nicotinamide adenine dinucleotide <-> Formaldehyde + H+ + Nicotinamide adenine dinucleotide - reduced in the cytosol. Alcohol dehydrogenase (methanol) (EC 1.1.1.244), encoded by WP_012466323.1.
- D-Glyceraldehyde + H+ + Nicotinamide adenine dinucleotide - reduced <-> Glycerol + Nicotinamide adenine dinucleotide in the cytosol. Alcohol dehydrogenase (glycerol) (EC 1.1.1.72), encoded by WP_012466323.1.
- ATP + Glycerol -> ADP + Glycerol 3-phosphate + H+ in the cytosol. Glycerol kinase (EC 2.7.1.30), encoded by WP_012465121.1.
- Glycerol 3-phosphate + Nicotinamide adenine dinucleotide phosphate <-> Dihydroxyacetone phosphate + H+ + Nicotinamide adenine dinucleotide phosphate - reduced in the cytosol. Glycerol-3-phosphate dehydrogenase (NADP) (EC 1.1.1.94), encoded by WP_012467302.1.
- Dihydroxyacetone phosphate + H2O -> Dihydroxyacetone + Phosphate in the cytosol. Alkaline phosphatase (EC 3.1.3.2), encoded by WP_012465404.1 or WP_012467333.1.
- D-Tagatose 1,6-biphosphate <-> Dihydroxyacetone phosphate + Glyceraldehyde 3-phosphate in the cytosol. Tagatose-bisphosphate aldolase (EC 4.1.2.40), no gene assigned.
- Nicotinamide adenine dinucleotide + Butanol <-> Butanal + H+ + Nicotinamide adenine dinucleotide - reduced in the cytosol. Alcohol dehydrogenase (butanol) (EC 1.1.1, 1.1.1.-), encoded by WP_012466323.1 or WP_012466363.1.
- Acetaldehyde + H2O + Nicotinamide adenine dinucleotide -> Acetate + 2 H+ + Nicotinamide adenine dinucleotide - reduced in the cytosol. Aldehyde dehydrogenase (acetaldehyde, NAD) (EC 1.2.1.5), encoded by WP_041465771.1.
- D Arabinose <-> D-Ribulose in the cytosol. L-fucose isomerase (EC 5.3.1.3), encoded by WP_012466624.1.
- H2O + Cyclic diguanosine monophosphate -> H+ + 5-Phosphoguanylyl(3->5)guanosine in the cytosol. 3,5-cyclic-nucleotide phosphodiesterase, encoded by WP_012465154.1 or WP_012465653.1 or WP_012465732.1 or WP_012466231.1 or WP_012466744.1.
- H2O + Sucrose 6-phosphate -> D-Fructose + D-Glucose 6-phosphate in the cytosol. Beta-fructofuranosidase (EC 3.2.1.26), no gene assigned.
- ATP + D-Fructose -> ADP + D-Fructose 6-phosphate + H+ in the cytosol. Hexokinase (D-fructose:ATP) (EC 2.7.1.4), encoded by WP_012467401.1.
- D-Mannose 6-phosphate <-> D-Fructose 6-phosphate in the cytosol. Mannose-6-phosphate isomerase (EC 5.3.1.8), encoded by WP_012465869.1 or WP_012467244.1.
- D-Glucose 1-phosphate <-> D-Glucose 6-phosphate in the cytosol. Phosphoglucomutase (EC 5.4.2.5), encoded by WP_012465120.1 or WP_012465315.1 or WP_012467366.1.
- D-Glucarate -> 5-Dehydro-4-deoxy-D-glucarate + H2O in the cytosol. Glucarate dehydratase (EC 4.2.1.40), no gene assigned.
- 5-Dehydro-4-deoxy-D-glucarate -> 2-Hydroxy-3-oxopropanoate + Pyruvate in the cytosol. 5-dehydro-4-deoxyglucarate aldolase (EC 4.1.2.20), encoded by WP_012466789.1.
- Hydroxypyruvate <-> 2-Hydroxy-3-oxopropanoate in the cytosol. Hydroxypyruvate isomerase (EC 5.3.1.22), no gene assigned.
- Galactitol 1-phosphate + Nicotinamide adenine dinucleotide <-> H+ + Nicotinamide adenine dinucleotide - reduced + D-Tagatose 6-phosphate in the cytosol. Galactitol-1-phosphate dehydrogenase (EC 1.1.1.251, 1.1.1.), no gene assigned.
- ATP + D-Tagatose 6-phosphate -> ADP + H+ + D-Tagatose 1,6-biphosphate in the cytosol. Phosphofructokinase (EC 2.7.1.56), encoded by WP_012465426.1.
- ATP + D-Mannose -> ADP + H+ + D-Mannose 6-phosphate in the cytosol. Hexokinase (D-mannose:ATP) (EC 2.7.1.7), encoded by WP_012467401.1.
- D-Mannose 1-phosphate <-> D-Mannose 6-phosphate in the cytosol. Phosphomannomutase (EC 5.4.2.8), encoded by WP_012465294.1 or WP_012465315.1 or WP_012467244.1.
- H+ + Hydroxypyruvate + Nicotinamide adenine dinucleotide - reduced -> (R)-Glycerate + Nicotinamide adenine dinucleotide in the cytosol. Hydroxypyruvate reductase (NADH) (EC 1.1.1.81), encoded by WP_012466797.1.
- Myo-Inositol + Nicotinamide adenine dinucleotide phosphate <-> H+ + Nicotinamide adenine dinucleotide phosphate - reduced + 2-Inosose in the cytosol. Ketoinositol reductase, no gene assigned.
- H2O + L-Lactaldehyde + Nicotinamide adenine dinucleotide -> 2 H+ + L-Lactate + Nicotinamide adenine dinucleotide - reduced in the cytosol. Lactaldehyde dehydrogenase (EC 1.2.1.22), encoded by WP_012466363.1.
- H+ + L-Lactaldehyde + Nicotinamide adenine dinucleotide - reduced <-> (S)-Propane-1,2-diol + Nicotinamide adenine dinucleotide in the cytosol. Lacaldehyde reductase (S-propane-1,2-diol forming) (EC 1.1.1.77), encoded by WP_012466323.1 or WP_012466363.1 or WP_041465771.1.
- 2-Methylcitrate -> Cis-2-Methylaconitate + H2O in the cytosol. 2-methylcitrate dehydratase (EC 4.2.1.79), no gene assigned.
- Cis-2-Methylaconitate + H2O <-> Methylisocitrate in the cytosol. 2-methylisocitrate dehydratase (EC 4.2.1.99), encoded by WP_012465488.1 or WP_012467322.1.
- Trehalose <-> Maltose in the cytosol. Maltose trehalose isomerase (EC 5.4.99.16), encoded by WP_012467266.1.
- ATP + Coenzyme A + Phenylacetic acid -> AMP + Phenylacetyl-CoA + Diphosphate in the cytosol. Phenylacetate-CoA ligase (EC 6.2.1.30), encoded by WP_012465062.1.
- 2-Phosphoglycolate + H2O -> Glycolate + Phosphate in the cytosol. Phosphoglycolate phosphatase (EC 3.1.3.18), encoded by WP_012465120.1 or WP_012465783.1 or WP_012466666.1.
- 2-Oxobutanoate + Coenzyme A + Ferredoxin (oxidized form 4:2) <-> CO2 + H+ + Propanoyl-CoA + Ferredoxin (reduced form 4:2) in the cytosol. Pyruvate synthase, no gene assigned.
- 4-Methyl-2-oxopentanoate + Coenzyme A + Ferredoxin (oxidized form 4:2) <-> CO2 + H+ + Isovaleryl-CoA + Ferredoxin (reduced form 4:2) in the cytosol. 4-methyl-2-oxopentaoate dehydrogenase (ferredoxin), no gene assigned.
- 3-Methyl-2-oxobutanoate + Coenzyme A + Ferredoxin (oxidized form 4:2) <-> CO2 + H+ + Isobutyryl-CoA + Ferredoxin (reduced form 4:2) in the cytosol. 3-methyl-2-oxobutanoate dehydrogenase (ferredoxin), no gene assigned.
- Succinyl-CoA + 3-Methylbutanoic acid <-> Succinate + Isovaleryl-CoA in the cytosol. 3-oxoacid CoA-transferase (Succinyl-CoA: 3-methylbutanoate), no gene assigned.
- Propanoyl-CoA + Succinate -> Propionate (n-C3:0) + Succinyl-CoA in the cytosol. Propanoyl-CoA: succinate CoA-transferase (EC 2.8.3.1), encoded by WP_012465979.1.
- ADP + Propanoyl phosphate <-> ATP + Propionate (n-C3:0) in the cytosol. Propionate kinase (EC 2.7.2.15), encoded by WP_012466268.1.
- Succinyl-CoA -> (S)-Methylmalonyl-CoA in the cytosol. Methylmalonyl-CoA mutase, encoded by WP_012465826.1.
- H+ + (S)-Methylmalonyl-CoA -> CO2 + Propanoyl-CoA in the cytosol. Methylmalonyl-CoA decarboxylase (EC 4.1.1.9), no gene assigned.
- Phosphate + Propanoyl-CoA -> Coenzyme A + Propanoyl phosphate in the cytosol. Phosphate acetyltransferase (EC 2.3.1.8), no gene assigned.
- (R)-Methylmalonyl-CoA <-> (S)-Methylmalonyl-CoA in the cytosol. Methylmalonyl-CoA epimerase (EC 5.1.99.1), encoded by WP_012465829.1.
- Succinyl-CoA -> (R)-Methylmalonyl-CoA in the cytosol. Methylmalonyl-CoA mutase (EC 5.4.99.2), encoded by WP_012465826.1 or (WP_012465826.1 and WP_012465827.1).
- Alpha-D-Ribose 1-phosphate <-> Alpha-D-Ribose 5-phosphate in the cytosol. Phosphopentomutase (EC 5.4.2, 5.4.2.2, 5.4.2.7), encoded by WP_012465315.1.
- ATP + D-Ribose -> ADP + H+ + Alpha-D-Ribose 5-phosphate in the cytosol. Ribokinase (EC 2.7.1.15), no gene assigned.
- H2O + Alpha,alpha'-Trehalose 6-phosphate -> D-Glucose 6-phosphate + D-Glucose in the cytosol. Trehalose-6-phosphate hydrolase (EC 3.2.1.93), encoded by WP_012467267.1.
- UDPglucose <-> UDPgalactose in the cytosol. UDPglucose 4-epimerase (EC 5.1.3.2), encoded by WP_012466688.1 or WP_012467027.1.

Genes: WP_041465828.1, WP_012466323.1, WP_012466363.1, WP_041465771.1, WP_012465404.1, WP_012467333.1, WP_012466624.1, WP_012465154.1, WP_012465653.1, WP_012465732.1, WP_012466231.1, WP_012466744.1, WP_012466789.1, WP_012467302.1, WP_012465121.1, WP_012467401.1, WP_012466797.1, WP_012465869.1, WP_012467244.1, WP_012465488.1, WP_012467322.1, WP_012465829.1, WP_012465826.1, WP_012465827.1, WP_012467266.1, WP_012465062.1, WP_012465426.1, WP_012465120.1, WP_012465783.1, WP_012466666.1, WP_012465315.1, WP_012467366.1, WP_012465294.1, WP_012466268.1, WP_012465979.1, WP_012467267.1, WP_012466688.1, WP_012467027.1